Organism: Gleimia coleocanis DSM 15436. Proteins placed by automatic annotation (unreviewed entries).

Sub-pathway: (S)-lactate from pyruvate
Step 1 of 1: L-lactate dehydrogenase (EC 1.1.1.27). Genes: ldh (HMPREF0044_1033, C0W0F5)
  (S)-lactate + NAD(+) = pyruvate + NADH + H(+) [RHEA:23444]

Pathway: pyruvate fermentation to lactate (fermentation) in Gleimia coleocanis DSM 15436.
